# RNA biosynthesis > DNA-dependent RNA polymerase (Pol) complexes > Pol I catalytic subunits

Organism: Chondrus crispus
Source: MapMan bin assignment (Mercator4 X4, Ensembl Plants 39)

RNA biosynthesis > DNA-dependent RNA polymerase (Pol) complexes > Pol I catalytic subunits > subunit 1 (1):
CHC_T00006285001

RNA biosynthesis > DNA-dependent RNA polymerase (Pol) complexes > Pol I catalytic subunits > subunit 2 (1):
- CHC_T00010106001 (RNA Polymerase IV Small Subunit)

Identifier: 15.1.1
Parent bin: RNA biosynthesis > DNA-dependent RNA polymerase (Pol) complexes
Child terms with annotated genes: RNA biosynthesis > DNA-dependent RNA polymerase (Pol) complexes > Pol I catalytic subunits > subunit 1 (1); RNA biosynthesis > DNA-dependent RNA polymerase (Pol) complexes > Pol I catalytic subunits > subunit 2 (1)
